Limonene and pinene degradation - Pseudorhizobium flavum
KEGG pathway rfv00903
Organism: Pseudorhizobium flavum (Prokaryotes > Bacteria > Alphaproteobacteria > Pseudorhizobium)
Genes are placed on KEGG's reference pathway by orthology. The organism may not use every step.
Only part of this genome's gene assignments is listed here.
Class: Metabolism > Metabolism of terpenoids and polyketides

Reactions
Perillyl aldehyde => Perillic acid. Perillyl aldehyde + H2O + NAD+ <=> Perillic acid + NADH + H+ (R06366, EC 1.2.1.3). Catalysed by aldehyde dehydrogenase (NAD+): RFYW14_01720, RFYW14_02488, RFYW14_02620.
